Organism: Brevibacterium rongguiense. Proteins placed by automatic annotation (unreviewed entries).

Sub-pathway: UDP-N-acetyl-alpha-D-glucosamine from N-acetyl-alpha-D-glucosamine 1-phosphate
Step 1 of 1: UDP-N-acetylglucosamine diphosphorylase (EC 2.7.7.23); glucosamine-1-phosphate N-acetyltransferase (EC 2.3.1.157). Genes: glmU (GSY69_08550, A0A6N9H937)
  N-acetyl-alpha-D-glucosamine 1-phosphate + UTP + H(+) = UDP-N-acetyl-alpha-D-glucosamine + diphosphate [RHEA:13509]
  alpha-D-glucosamine 1-phosphate + acetyl-CoA = N-acetyl-alpha-D-glucosamine 1-phosphate + CoA + H(+) [RHEA:13725]

Pathway: UDP-N-acetyl-alpha-D-glucosamine biosynthesis (nucleotide-sugar biosynthesis) in Brevibacterium rongguiense.
